One subsystem of 1776387.3 (emmamglass/ProbioticsAndWomensHealth), a genome-scale metabolic model of Peptoniphilus raoultii: 6 reactions and 6 genes.
The model file names no subsystems; reactions are grouped by the subsystem or pathway that their identifiers have in BiGG, VMH, KEGG or MetaCyc, so a group may be only a fragment of its pathway.
Gene identifiers with a prefix, such as vbs:EGM51_02245, appear to be sequence matches in KEGG and can belong to other species.

reaction | equation | compartment | EC | gene rule | PMID
Protein-N(pai)-phosphohistidine:sugar N(pai)-phosphotransferase | D-Fructose + Protein N-pros-phosphohistidine <-> D-fructose-1-phosphate + Protein histidine | cytosol | 2.7.1.69 | vbs:EGM51_02245 | -
D-Fructose 1-phosphate D-glyceraldehyde-3-phosphate-lyase | D-fructose-1-phosphate <-> D-Glyceraldehyde + Glycerone-phosphate | cytosol | 4.1.2.13 | phar:NCTC13077_01373 | -
Fructose-1-Phosphate Kinase | ATP + D-fructose-1-phosphate <-> ADP + H+ + D-fructose-1,6-bisphosphate | cytosol | 2.7.1.56 | phar:NCTC13077_00908 | -
D-mannose-6-phosphate aldose-ketose-isomerase | D-mannose-6-phosphate <-> 6-O-phosphonato-beta-D-fructofuranose | cytosol | 5.3.1.8 | srm:SRM_01482 | -
Mannose-1-Phosphate Guanylyltransferase | D-Mannose1-phosphate + GTP -> GDP-mannose + PPi | cytosol | 2.7.7.13 | cmed:FE773_08565 | -
D-Allose-6-Phosphate Aldose-Ketose-Isomerase | D-Allose 6-phosphate <-> Allulose 6-phosphate | cytosol | 5.3.1.- | phar:NCTC13077_00441 | -

Subsystem: Fructose and mannose metabolism